Pyruvate metabolism - Levilactobacillus zymae
KEGG pathway lzy00620
Organism: Levilactobacillus zymae (Prokaryotes > Bacteria > Bacilli > Levilactobacillus)
Derived from the reference map by orthology, which does not show that the pathway is active here.
Class: Metabolism > Carbohydrate metabolism

## Pyruvate oxidation, pyruvate => acetyl-CoA (module M00307, complete in this genome)
Step 1: Pyruvate + Thiamin diphosphate => 2-(alpha-Hydroxyethyl)thiamine diphosphate. Pyruvate + Thiamin diphosphate <=> 2-(alpha-Hydroxyethyl)thiamine diphosphate + CO2 (R00014, EC 1.2.4.1). Catalysed by pyruvate dehydrogenase E1 component subunit alpha: LZ3411_1006; pyruvate dehydrogenase E1 component subunit beta: LZ3411_1007.
Step 2: 2-(alpha-Hydroxyethyl)thiamine diphosphate + Enzyme N6-(lipoyl)lysine <=> [Dihydrolipoyllysine-residue acetyltransferase] S-acetyldihydrolipoyllysine + Thiamin diphosphate (R03270, EC 1.2.4.1). Catalysed by pyruvate dehydrogenase E1 component subunit alpha: LZ3411_1006; pyruvate dehydrogenase E1 component subunit beta: LZ3411_1007.
Step 3: [Dihydrolipoyllysine-residue acetyltransferase] S-acetyldihydrolipoyllysine <=> Acetyl-CoA + Enzyme N6-(dihydrolipoyl)lysine. Acetyl-CoA + Enzyme N6-(dihydrolipoyl)lysine <=> CoA + [Dihydrolipoyllysine-residue acetyltransferase] S-acetyldihydrolipoyllysine (R02569, EC 2.3.1.12). Catalysed by pyruvate dehydrogenase E2 component (dihydrolipoyllysine-residue acetyltransferase): LZ3411_1008.
Alternative to steps 1-3: Pyruvate => Acetyl-CoA. Pyruvate + CoA + NAD+ <=> Acetyl-CoA + CO2 + NADH + H+ (R00209, EC 1.2.1.104). Catalysed by pyruvate dehydrogenase E1 component subunit alpha: LZ3411_1006; pyruvate dehydrogenase E1 component subunit beta: LZ3411_1007; dihydrolipoyl dehydrogenase: LZ3411_1009; pyruvate dehydrogenase E2 component (dihydrolipoyllysine-residue acetyltransferase): LZ3411_1008.
Step 4: Enzyme N6-(dihydrolipoyl)lysine <=> Enzyme N6-(lipoyl)lysine. Enzyme N6-(dihydrolipoyl)lysine + NAD+ <=> Enzyme N6-(lipoyl)lysine + NADH + H+ (R07618, EC 1.8.1.4). Catalysed by dihydrolipoyl dehydrogenase: LZ3411_1009.

## Phosphate acetyltransferase-acetate kinase pathway, acetyl-CoA => acetate (module M00579, complete in this genome)
Step 1: Acetyl-CoA <=> Acetyl phosphate. Acetyl-CoA + Orthophosphate <=> CoA + Acetyl phosphate (R00230, EC 2.3.1.8). Catalysed by phosphate acetyltransferase: LZ3411_0723.
Step 2: Acetyl phosphate <=> Acetate. ATP + Acetate <=> ADP + Acetyl phosphate (R00315, EC 2.7.2.1). Catalysed by acetate kinase: LZ3411_1530, LZ3411_2301.

## Further reactions
Phosphoenolpyruvate => Pyruvate. ATP + Pyruvate <=> ADP + Phosphoenolpyruvate (R00200, EC 2.7.1.40). Catalysed by pyruvate kinase: LZ3411_1156.
Pyruvate => Acetyl phosphate. Pyruvate + Orthophosphate + Oxygen <=> Acetyl phosphate + Hydrogen peroxide + CO2 (R00207, EC 1.2.3.3). Catalysed by pyruvate oxidase: LZ3411_0489, LZ3411_2421.
Acetyl phosphate => Acetate. Acetyl phosphate + H2O <=> Acetate + Orthophosphate (R00317, EC 3.6.1.7). Catalysed by acylphosphatase: LZ3411_1453.
Acetyl-CoA => Acetoacetyl-CoA. 2 Acetyl-CoA <=> CoA + Acetoacetyl-CoA (R00238, EC 2.3.1.9). Catalysed by acetyl-CoA C-acetyltransferase: LZ3411_2371.
(S)-Malate <=> Pyruvate. (S)-Malate + NAD+ <=> Pyruvate + CO2 + NADH + H+ (R00214, EC 1.1.1.38). Catalysed by malate dehydrogenase (oxaloacetate-decarboxylating): LZ3411_2406.
(R)-Lactate <=> Pyruvate. (R)-Lactate + NAD+ <=> Pyruvate + NADH + H+ (R00704, EC 1.1.1.28). Catalysed by D-lactate dehydrogenase: LZ3411_1070, LZ3411_1263.
Phosphoenolpyruvate => Pyruvate. Nucleoside triphosphate + Pyruvate <=> NDP + Phosphoenolpyruvate (R02320, EC 2.7.1.40). Catalysed by pyruvate kinase: LZ3411_1156.
(S)-Malate <=> Fumarate. (S)-Malate <=> Fumarate + H2O (R01082, EC 4.2.1.2). Catalysed by fumarate hydratase, class II: LZ3411_2419.
(S)-Malate => (S)-Lactate. (S)-Malate <=> (S)-Lactate + CO2 (R11074, EC 4.1.1.101). Catalysed by malolactic enzyme: LZ3411_1768.
(S)-Lactate <=> Pyruvate. (S)-Lactate + NAD+ <=> Pyruvate + NADH + H+ (R00703, EC 1.1.1.27). Catalysed by L-lactate dehydrogenase: LZ3411_0553, LZ3411_1010, LZ3411_2423.
(S)-Lactate <=> (R)-Lactate (R01450, EC 5.1.2.1). Catalysed by lactate racemase: LZ3411_1663.
Acetaldehyde <=> Acetyl-CoA. Acetaldehyde + CoA + NAD+ <=> Acetyl-CoA + NADH + H+ (R00228, EC 1.2.1.10). Catalysed by acetaldehyde dehydrogenase / alcohol dehydrogenase: LZ3411_2306.
Ethanol <=> Acetaldehyde. Ethanol + NAD+ <=> Acetaldehyde + NADH + H+ (R00754, EC 1.1.1.1). Catalysed by acetaldehyde dehydrogenase / alcohol dehydrogenase: LZ3411_2306; alcohol dehydrogenase, propanol-preferring: LZ3411_1458, LZ3411_2173.
Methylglyoxal => Pyruvate. Methylglyoxal + NAD+ + H2O <=> Pyruvate + NADH + H+ (R00203, EC 1.2.1.22). Catalysed by lactaldehyde dehydrogenase / glycolaldehyde dehydrogenase: LZ3411_2191.
Methylglyoxal <=> (S)-Lactaldehyde. (S)-Lactaldehyde + NADP+ <=> Methylglyoxal + NADPH + H+ (R02260, EC 1.1.1.283). Catalysed by methylglyoxal/glyoxal reductase: LZ3411_0437, LZ3411_2157.
(S)-Lactaldehyde => (S)-Lactate. (S)-Lactaldehyde + NAD+ + H2O <=> (S)-Lactate + NADH + H+ (R01446, EC 1.2.1.22). Catalysed by lactaldehyde dehydrogenase / glycolaldehyde dehydrogenase: LZ3411_2191.
(R)-S-Lactoylglutathione <=> Methylglyoxal. (R)-S-Lactoylglutathione <=> Glutathione + Methylglyoxal (R02530, EC 4.4.1.5). Catalysed by lactoylglutathione lyase: LZ3411_2458.

## Modules complete in this genome
Phosphate acetyltransferase-acetate kinase pathway, acetyl-CoA => acetate (M00579)
Pyruvate oxidation, pyruvate => acetyl-CoA (M00307)
